TRNA-queuosine biosynthesis in Parahoeflea halophila

Class: tRNA modification. Proteins placed by automatic annotation (unreviewed entries).

Member: tRNA-guanosine(34) preQ1 transglycosylase (EC 2.4.2.29). Genes: tgt (SAMN05877838_3855, A0A286IFN1)
  7-aminomethyl-7-carbaguanine + guanosine(34) in tRNA = 7-aminomethyl-7-carbaguanosine(34) in tRNA + guanine [RHEA:24104]
Member: S-adenosylmethionine:tRNA ribosyltransferase-isomerase (EC 2.4.99.17). Genes: queA (SAMN05877838_3856, A0A286IFR9)
  7-aminomethyl-7-carbaguanosine(34) in tRNA + S-adenosyl-L-methionine = epoxyqueuosine(34) in tRNA + adenine + L-methionine + 2 H(+) [RHEA:32155]
Member: epoxyqueuosine reductase (EC 1.17.99.6). Genes: queG (SAMN05877838_1929, A0A286IAF3)
  epoxyqueuosine(34) in tRNA + AH2 = queuosine(34) in tRNA + A + H2O [RHEA:32159]
